Organism: Fragaria vesca
Source: MapMan bin assignment (PLAZA 5.0)

Subgroup 1 (5):
FvH4_1g28510, FvH4_4g31730, FvH4_5g07890, FvH4_6g53110, FvH4_7g05090

Subgroup 2 (4):
FvH4_3g07660, FvH4_3g39310, FvH4_5g02060, FvH4_7g24950

MapMan bin: Protein modification > phosphorylation > TKL protein kinase superfamily > LRR-VI protein kinase families
Identifier: 18.4.1.6
Parent bin: Protein modification > phosphorylation > TKL protein kinase superfamily
Child terms with annotated genes: Protein modification > phosphorylation > TKL protein kinase superfamily > LRR-VI protein kinase families > protein kinase (LRR-VI-1) (5); Protein modification > phosphorylation > TKL protein kinase superfamily > LRR-VI protein kinase families > protein kinase (LRR-VI-2) (4)
